Organism: Carpinus fangiana
Source: MapMan bin assignment (PLAZA 5.0)

Genes assigned to this bin (1):
- Cfa014773

MapMan bin: Photosynthesis > photophosphorylation > cyclic electron flow > PGR5-PGRL1 complex > component PGR5
Identifier: 1.1.6.1.1
Parent bin: Photosynthesis > photophosphorylation > cyclic electron flow > PGR5-PGRL1 complex
